A KEGG organism pathway
Organism: Bombilactobacillus bombi (Prokaryotes > Bacteria > Bacilli > Bombilactobacillus)
Projected from a reference pathway through KEGG orthologs, so not all of it need apply to this organism.
Only part of this genome's gene assignments is listed here.

Reaction sequence 1:
Step 1: 5-(2-Hydroxyethyl)-4-methylthiazole => 4-Methyl-5-(2-phosphooxyethyl)thiazole. ATP + 5-(2-Hydroxyethyl)-4-methylthiazole <=> ADP + 4-Methyl-5-(2-phosphooxyethyl)thiazole (R04448, EC 2.7.1.50). Catalysed by hydroxyethylthiazole kinase: DS830_07810.
Step 2: New starting compound: 4-Amino-5-hydroxymethyl-2-methylpyrimidine => 4-Amino-2-methyl-5-(phosphooxymethyl)pyrimidine. ATP + 4-Amino-5-hydroxymethyl-2-methylpyrimidine <=> ADP + 4-Amino-2-methyl-5-(phosphooxymethyl)pyrimidine (R03471, EC 2.7.1.49). Catalysed by hydroxymethylpyrimidine/phosphomethylpyrimidine kinase: thiD (DS830_07595), thiD (DS830_07805).
Step 3: 4-Amino-2-methyl-5-(phosphooxymethyl)pyrimidine => 4-Amino-5-hydroxymethyl-2-methylpyrimidine diphosphate. ATP + 4-Amino-2-methyl-5-(phosphooxymethyl)pyrimidine <=> ADP + 4-Amino-5-hydroxymethyl-2-methylpyrimidine diphosphate (R04509, EC 2.7.4.7). Catalysed by hydroxymethylpyrimidine/phosphomethylpyrimidine kinase: thiD.
Step 4: 4-Amino-5-hydroxymethyl-2-methylpyrimidine diphosphate + 4-Methyl-5-(2-phosphooxyethyl)thiazole => Thiamin monophosphate. 4-Amino-5-hydroxymethyl-2-methylpyrimidine diphosphate + 4-Methyl-5-(2-phosphooxyethyl)thiazole <=> Diphosphate + Thiamin monophosphate (R03223, EC 2.5.1.3). Catalysed by thiamine-phosphate pyrophosphorylase: DS830_07800.

Further reactions:
  Adenylyl-[sulfur-carrier protein] => Thiocarboxy-[sulfur-carrier protein]. [Enzyme]-S-sulfanylcysteine + Adenylyl-[sulfur-carrier protein] + Reduced acceptor <=> AMP + Thiocarboxy-[sulfur-carrier protein] + [Enzyme]-cysteine + Acceptor (R07461, EC 2.8.1.4). Catalysed by tRNA uracil 4-sulfurtransferase: thiI (DS830_03940).
  4-Amino-5-hydroxymethyl-2-methylpyrimidine diphosphate + 2-(2-Carboxy-4-methylthiazol-5-yl)ethyl phosphate => Thiamin monophosphate. 4-Amino-5-hydroxymethyl-2-methylpyrimidine diphosphate + 2-(2-Carboxy-4-methylthiazol-5-yl)ethyl phosphate <=> Thiamin monophosphate + Diphosphate + CO2 (R10712, EC 2.5.1.3). Catalysed by thiamine-phosphate pyrophosphorylase: DS830_07800.
  Thiamin monophosphate => Thiamine. Thiamin monophosphate + H2O <=> Thiamine + Orthophosphate (R02135, EC 3.1.3.100). Catalysed by ribosome biogenesis GTPase / thiamine phosphate phosphatase: rsgA (DS830_02195).
  Thiamine => Thiamin diphosphate. ATP + Thiamine <=> AMP + Thiamin diphosphate (R00619, EC 2.7.6.2). Catalysed by thiamine pyrophosphokinase: DS830_02205.
  Thiamin diphosphate => Thiamin monophosphate. Thiamin diphosphate + H2O <=> Thiamin monophosphate + Orthophosphate (R00615, EC 3.6.1.-). Catalysed by ribosome biogenesis GTPase / thiamine phosphate phosphatase: rsgA.
  Thiamin diphosphate => Thiamin triphosphate. Thiamin diphosphate + ADP <=> Thiamin triphosphate + AMP (R11319, EC 2.7.4.3). Catalysed by adenylate kinase: DS830_00640.
  [Enzyme]-cysteine + L-Cysteine => [Enzyme]-S-sulfanylcysteine. [Enzyme]-cysteine + L-Cysteine <=> [Enzyme]-S-sulfanylcysteine + L-Alanine (R07460, EC 2.8.1.7). Catalysed by cysteine desulfurase: DS830_03775, DS830_03945.

Name of this pathway: Thiamine metabolism - Bombilactobacillus bombi
KEGG pathway lbm00730
Class: Metabolism > Metabolism of cofactors and vitamins

Modules complete in this genome:
  Thiamine salvage pathway, HMP/HET => TMP (M00899)
